2759694.3 (emmamglass/bacterialvaginosis_interactions), a genome-scale metabolic model of Gardnerella massiliensis: subsystems with one or two reactions
The model file names no subsystems; reactions are grouped by the subsystem or pathway that their identifiers have in BiGG, VMH, KEGG or MetaCyc, so a group may be only a fragment of its pathway.
Identifiers like gvh:HMPREF9231_0030 are KEGG genes, often of other species, which seem to stand in for this genome's matching genes.

- H2CO3 + H+ <=> H2O + CO2 in the cytosol. Carbonic acid hydro-lyase (EC 4.2.1.1), encoded by gvh:HMPREF9231_0030.
Subsystem: cyanate degradation

- BIOT + ATP => Biotinyl-5-AMP + PPi in the cytosol. Biotin:CoA ligase (AMP-forming) (EC 6.2.1.11, 6.3.4.10, 6.3.4.11), encoded by gva:HMPREF0424_1201 or wci:WS105_0555.
- Apo-[carboxylase] + Biotinyl-5-AMP <=> Holo-[carboxylase] + AMP + 2 H+ in the cytosol. Biotinyl-5'-AMP:apo-[carboxylase] ligase (AMP-forming) (EC 6.3.4.10, 6.3.4.11, 6.3.4.15), encoded by gva:HMPREF0424_1201 or wci:WS105_0555.
Subsystem: Biotin metabolism

- L-Alanine <=> D-Alanine in the cytosol. ALAR (EC 5.1.1.1), encoded by coa:DR71_1499 or rrs:RoseRS_2559 or gva:HMPREF0424_1052.
- ATP + 2 D-Alanine => ADP + Phosphate + H+ + Ala-Ala in the cytosol. ALAALAr (EC 6.3.2.4), encoded by gva:HMPREF0424_1233.
Subsystem: D-Alanine metabolism

- 10-Formyltetrahydrofolate + H2O <=> Formate + Tetrahydrofolate + H+ in the cytosol. Formyltetrahydrofolate Hydrolase (EC 3.5.1.10), encoded by hlr:HALLA_02040.
- 2-Phosphoglycolate + H2O => Glycolate + Phosphate in the cytosol. Phosphoglycolate Phosphatase, Glyoxysomal (EC 3.1.3.18), encoded by gva:HMPREF0424_0795 or cgy:CGLY_10085.
Subsystem: Glyoxylate and dicarboxylate metabolism

- Selenide + O-Acetyl-L-serine <=> Selenocysteine + Acetate in the cytosol. O3-Acetyl-L-serine acetate-lyase (adding hydrogen sulfide) (EC 2.5.1.47), encoded by pfla:Pflav_073950 or gva:HMPREF0424_0549.
Subsystem: superpathway of seleno-compound metabolism

- 2-Oxoglutarate + L-Tyrosine <=> L-Glutamate + p-hydroxyphenylpyruvate in the cytosol. Tyrosine Transaminase (EC 2.6.1.1, 2.6.1.5, 2.6.1.57), encoded by gva:HMPREF0424_0235 or gva:HMPREF0424_1220.
- 1-4-Dihydroxy-2-naphthoate + Phytyl diphosphate => Demethylphylloquinone + CO2 + PPi + 2 H+ in the cytosol. rxn04673 (EC 2.5.1.-), encoded by gva:HMPREF0424_0615.
Subsystem: Ubiquinone and other terpenoid-quinone biosynthesis

- imidazole acetol-phosphate + L-Glutamate <=> L-histidinol-phosphate + 2-Oxoglutarate in the cytosol. 5-Amino-2-oxopentanoate:2-oxoglutarate aminotransferase (EC 2.6.1.9), encoded by gva:HMPREF0424_0235.
Subsystem: Histidine metabolism

- N2 + 8 Reducedferredoxin + 16 H2O + 16 ATP <=> 8 Oxidizedferredoxin + H2 + 16 ADP + 16 Phosphate + 2 NH3 + 6 H+ in the cytosol. reduced ferredoxin:dinitrogen oxidoreductase (ATP-hydrolysing) (EC 1.18.6.1), encoded by tjr:TherJR_0688 or mdv:C5Q96_04625.
- Carbamate + ATP <=> ADP + Carbamoylphosphate in the cytosol. ATP:carbamate phosphotransferase (EC 2.7.2.2), encoded by haxi:HAALTHF_04080n or gva:HMPREF0424_0918 or gva:HMPREF0424_0917.
Subsystem: Nitrogen metabolism

- NH3 + Toxopyrimidine => (4-amino-2-methylpyrimidin-5-yl)methanaminium + H2O + H+ in the cytosol. 4-amino-5-aminomethyl-2-methylpyrimidine aminohydrolase (EC 3.5.99.2), encoded by gvh:HMPREF9231_0569.
Subsystem: base-degraded thiamine salvage

- 3-oxoadipate-enol-lactone + H2O <=> 3-Oxoadipate + H+ in the cytosol. 4-Carboxymethylbut-3-en-4-olide enol-lactonohydrolase (EC 3.1.1.24), encoded by gau:GAU_3020.
Subsystem: Benzoate degradation

- Glu-tRNA(Gln) + H2O + ATP + L-Glutamine <=> Gln-tRNA(Gln) + ADP + Phosphate + L-Glutamate + H+ in the cytosol. Glu-Trna(Gln):L-Glutamine Amido-Ligase(Adp-Forming) (EC 6.3.5.7), encoded by nac:AQV86_03005 or gvh:HMPREF9231_1345 or gvg:HMPREF0421_20065 or gva:HMPREF0424_0105.
- Asn-tRNA(Asn) + ADP + Phosphate + L-Glutamate + 2 H+ <=> Asp-tRNA(Asn) + H2O + ATP + L-Glutamine in the cytosol. Asp-tRNA(Asn):L-glutamine amido-ligase (ADP-forming) (EC 6.3.5.6), encoded by nac:AQV86_03005 or gvh:HMPREF9231_1345 or gvg:HMPREF0421_20065 or gva:HMPREF0424_0105.
Subsystem: Aminoacyl-tRNA biosynthesis

- Molybdate + 5'-O-{[({[(5aR,8R,9aR)-2-amino-4-oxo-6-sulfanyl-7-sulfido-3,5,5a,8,9a,10-hexahydro-4H-pyrano[3,2-g]pteridin-8-yl]methoxy}phosphinato)oxy]phosphinato}adenosine + H+ <=> Mo-molybdopterin + H2O + AMP in the cytosol. Adenylyl-Molybdopterin:Molybdate Molybdate Transferase (Amp-Forming) (EC 2.10.1.1), encoded by iva:Isova_2221 or aai:AARI_04680.
Subsystem: molybdenum cofactor biosynthesis

- Aminofructose 6-phosphate + ribose-5-phosphate <=> Iminoerythrose 4-phosphate + Sedoheptulose7-phosphate in the cytosol. 1-deoxy-1-imino-D-erythrose 4-phosphate synthase (EC 2.2.1.1), encoded by apv:Apar_0129 or gva:HMPREF0424_0902.
Subsystem: Biosynthesis of ansamycins

- Alkanesulfonate + O2 + FMNH2 <=> RCHO + H2O + FMN + Sulfite in the cytosol. alkanesulfonate, reduced-FMN:oxygen oxidoreductase (EC 1.14.14.5), encoded by pam:PANA_1376.
Subsystem: Sulfur metabolism

- 4-Oxobutanoate + NADH + H+ <=> 4-Hydroxybutanoate + NAD in the cytosol. 4-Hydroxybutanoate:NAD+ oxidoreductase (EC 1.1.1.61, 1.2.1.16), encoded by gva:HMPREF0424_0561.
- Butanal + NAD + CoA <=> NADH + H+ + Butyryl-CoA in the cytosol. butanal dehydrogenase (EC 1.2.1.10, 1.2.1.57, 1.2.1.87), encoded by gva:HMPREF0424_0254.
Subsystem: Butanoate metabolism

- 2 Acetyl-CoA <=> Acetoacetyl-CoA + CoA in the cytosol. Acetyl-Coa C-Acyltransferase, Putative / 3-Ketoacyl-Coa Thiolase, Putative (EC 2.3.1.9), encoded by gva:HMPREF0424_0362.
- 1-Alcohol + NAD <=> NADH + H+ + RCHO in the cytosol. primary_alcohol:NAD+ oxidoreductase (EC 1.1.1.1, 1.1.1.71), encoded by gva:HMPREF0424_0254.
Subsystem: Fatty Acid Degradation

- Butyryl-CoA + Acetyl-CoA <=> 3-Oxohexanoyl-CoA + CoA in the cytosol. Acetyl-Coa C-Acyltransferase, Putative / 3-Ketoacyl-Coa Thiolase, Putative (EC 2.3.1.16, 2.3.1.9), encoded by gva:HMPREF0424_0362.
Subsystem: Fatty acid elongation

- (2-Naphthyl)methanol + NAD <=> 2-Naphthaldehyde + NADH + H+ in the cytosol. Alcohol:Nad+ Oxidoreductase (EC 1.1.1.1), encoded by gva:HMPREF0424_0254.
- 1-Naphthalenemethanol + NAD <=> 1-Naphthaldehyde + NADH + H+ in the cytosol. 1-Hydroxymethylnaphthalene:Nad+ Oxidoreductase (EC 1.1.1.1), encoded by gva:HMPREF0424_0254.
Subsystem: Naphthalene degradation

- Undecaprenylphosphate + UDP-N-acetylglucosamine <=> Undecaprenyl diphospho N-acetyl-glucosamine + UMP in the cytosol. Udp-N-Acetyl-D-Glucosamine:Undecaprenyl-Phosphate N-Acetyl-D-Glucosamine Phosphotransferase (EC 2.7.8.33), encoded by gva:HMPREF0424_1083.
Subsystem: enterobacterial common antigen biosynthesis

- R-S-Cysteinylglycine + H2O <=> R-S-Alanine + Glycine in the cytosol. Cytosol Aminopeptidase (EC 3.4.11.1, 3.4.11.2, 3.4.11.23), encoded by gvh:HMPREF9231_0348.
- Cys-Gly + H2O <=> Glycine + L-Cysteine in the cytosol. L-cysteinylglycine dipeptidase (EC 3.4.11.1, 3.4.11.2, 3.4.11.23), encoded by gvh:HMPREF9231_0348.
Subsystem: Glutathione metabolism

- GM2 + H2O <=> N-Acetyl-beta-D-galactosamine + GM3 in the cytosol. N-Acetyl-D-galactosaminyl-(N-acetylneuraminyl)-D-galactosyl-D- glucosylceramide N-acetylhexosaminohydrolase (EC 3.2.1.52), encoded by vig:BKP57_05100.
Subsystem: Glycosphingolipid biosynthesis - ganglio series

- Estrone 3-sulfate + H2O => Estrone + Sulfate + H+ in the cytosol. Estrone 3-sulfate sulfohydrolase (EC 3.1.6.1, 3.1.6.2), encoded by vir:X953_15095.
Subsystem: Steroid hormone biosynthesis

- Inositol 1-phosphate + H2O => L-Inositol + Phosphate in the cytosol. 1D-myo-Inositol 1-phosphate phosphohydrolase (EC 3.1.3.25), encoded by gva:HMPREF0424_0896.
- Inositol 4-phosphate + H2O => Phosphate + L-Inositol in the cytosol. 1D-myo-Inositol 4-phosphate phosphohydrolase (EC 3.1.3.25), encoded by gva:HMPREF0424_0896.
Subsystem: Inositol phosphate metabolism

- Acrylamide + H2O => Acrylate + NH3 in the cytosol. Acrylamidase (EC 3.5.1.4), encoded by lagg:B0E33_10030 or vei:Veis_0353.
Subsystem: Styrene degradation

- Indole-3-acetamide + H2O => Indoleacetate + NH3 in the cytosol. Indole Acetamide Hydrolase (EC 3.5.1.4), encoded by lagg:B0E33_10030 or vei:Veis_0353.
- Serotonin + Acetyl-CoA => N-Acetylserotonin + CoA + H+ in the cytosol. Acetyl-CoA:aralkylamine N-acetyltransferase (EC 2.3.1.87), encoded by sff:FOB90_08355.
Subsystem: Tryptophan metabolism

- GDP-mannose + Dolichyl phosphate + H+ <=> Dolichyl phosphate D-mannose + GDP in the cytosol. GDPmannose:dolichyl-phosphate O-beta-D-mannosyltransferase (EC 2.4.1.83), encoded by nph:NP_4658A.
Subsystem: N-Glycan biosynthesis

- (4S,7R)-4-Isopropenyl-7-methyl-2-oxo-oxepanone + H2O => (3S)-6-Hydroxy-3-isopropenyl-heptanoate + H+ in the cytosol. 4-isopropenyl-7-methyloxepan-2-one lactonohydrolase (EC 3.1.1.83), encoded by lmoi:VV02_08280.
Subsystem: Limonene and pinene degradation

- 2-Oxepanone + H2O => 6-Hydroxyhexanoate + H+ in the cytosol. epsilon-Caprolactone lactonohydrolase (EC 3.1.1.-, 3.1.1.17), encoded by lmoi:VV02_08280.
Subsystem: Caprolactam degradation

- H2O + Acetyl-CoA + Acetoacetyl-CoA => CoA + H+ + HMG-CoA in the cytosol. Hydroxymethylglutaryl Coa Synthase, Mitochondrial (EC 2.3.3.10, 4.1.3.5), encoded by gva:HMPREF0424_0359.
Subsystem: Synthesis and degradation of ketone bodies

- NADPH + FMN + H+ <=> NADP + FMNH2 in the cytosol. FMN reductase (EC 1.5.1.-, 1.5.1.29, 1.5.1.38), encoded by gvg:HMPREF0421_20229.
Subsystem: Butirosin and neomycin biosynthesis

- 2-Dehydro-3-deoxy-D-xylonate <=> Pyruvate + Glycolaldehyde in the cytosol. 2-Dehydro-3-Deoxy-D-Pentonate Glycolaldehyde-Lyase (Pyruvate-Forming) (EC 4.1.2.28), encoded by lpav:PLANPX_0768.
- UTP + Glucose-1-phosphate <=> PPi + UDP-glucose in the cytosol. GALU (EC 2.7.7.9), encoded by gva:HMPREF0424_0790.
Subsystem: Pentose and glucuronate interconversions

- H2O + (R)-Prunasin <=> Mandelonitrile + ALPHA-D-GLUCOSE in the cytosol. (R)-Prunasin beta-D-glucohydrolase (EC 3.2.1.118), encoded by noa:BKM31_32915.
- (R)-Prunasin + ALPHA-D-GLUCOSE <=> (R)-Amygdalin + H2O in the cytosol. amygdalin beta-glucosidase (EC 3.2.1.117), encoded by noa:BKM31_32915.
Subsystem: Cyanoamino acid metabolism

- beta-D-Glucosyl-2-coumarinate + H2O <=> 2-Coumarinate + beta-D-Glucose in the cytosol. Beta-D-Glucosyl-2-Coumarinate Glucohydrolase (EC 3.2.1.21), encoded by noa:BKM31_32915.
Subsystem: Phenylpropanoid biosynthesis

- Chloroacetic acid + H2O <=> Cl- + H+ + Glycolate in the cytosol. Chloroacetic acid halidohydrolase (EC 3.8.1.2, 3.8.1.3), encoded by gva:HMPREF0424_0848.
Subsystem: Chlorocyclohexane and chlorobenzene degradation

- UDP-N-acetyl-D-mannosamine + Undecaprenyl diphospho N-acetyl-glucosamine <=> N-Acetyl-beta-D-mannosaminyl-1,4-N-acetyl-D- glucosaminyldiphosphoundecaprenol + UDP in the cytosol. Udp-N-Acetyl-D-Mannosamine:N-Acetyl-Beta-D-Glucosaminyldiphosphoundecaprenol Beta-1,4-N-Acetylmannosaminyltransferase (EC 2.4.1.187), no gene assigned.
Subsystem: poly(ribitol phosphate) wall teichoic acid biosynthesis I (B. subtilis)

- 3 FADH2 + 4,4'-Diaponeurosporene => Dehydrosqualene + 3 FAD in the cytosol. 4,4'-Diapophytoene:Fad Oxidoreductase (EC 1.3.8.o), no gene assigned.
- Dehydrosqualene => 4,4'-Diaponeurosporene + 6 H+ in the cytosol. 4,4'-Diapophytoene:Fad Oxidoreductase (EC 1.3.8.2), no gene assigned.
Subsystem: Carotenoid biosynthesis

- ATP + fructoselysine <=> Fructoselysine 6-phosphate + ADP + H+ in the cytosol. rxn11510 (EC 2.7.1.-, 2.7.1.218), no gene assigned.
Subsystem: fructoselysine and psicoselysine degradation

- 3-Oxopropanoate + L-Alanine <=> beta-Alanine + Pyruvate in the cytosol. L-Alanine:3-oxopropanoate aminotransferase (EC 2.6.1.18), no gene assigned.
Subsystem: beta-Alanine metabolism

- 2 Reduced-ferredoxins + 3 H+ + H2S + L-Aspartate4-semialdehyde <=> 2 Oxidized-ferredoxins + H2O + Homocysteine in the cytosol. rxn41427_c (EC 2.8.1.m), no gene assigned.
Subsystem: L-methionine biosynthesis IV (archaea)

- NADH-P-OR-NOP + O2 + 3 H+ + Anthranilate <=> Catechol + NAD(P)+ + CO2 + NH3 in the cytosol. Anthranilate Hydroxylase (EC 1.14.12.1), no gene assigned.
Subsystem: indole-3-acetate degradation

- L-2,4-Diaminobutyrate + 2 N5-formyl-N5-hydroxy-L-ornithine + 11 ATP + L-Glutamate + L-Lysine + L-Arginine + 2 L-Serine + L-Tyrosine + 2 L-Threonine <=> ferribactin + H2O + 11 PPi + 11 AMP + 22 H+ in the cytosol. rxn42091_c, no gene assigned.
- 2 N5-formyl-N5-hydroxy-L-ornithine + L-Glutamate + L-Lysine + L-Arginine + 2 L-Serine + L-Tyrosine + 2 L-Threonine + L-2,4-Diaminobutyrate <=> ferribactin + 12 H2O in the cytosol. RXN-11126, no gene assigned.
Subsystem: pyoverdine I biosynthesis

- (2S)-2,3-bis{[(3R,7R,11R)-3,7,11,15-tetramethylhexadecyl]oxy}propyl phosphate + 16 Oxidized-ferredoxins <=> 2,3-Bis-O-(geranylgeranyl)glycerol 1-phosphate + 16 H+ + 16 Reduced-ferredoxins in the cytosol. rxn45744_c, no gene assigned.
- 8 NAD(P)+ + (2S)-2,3-bis{[(3R,7R,11R)-3,7,11,15-tetramethylhexadecyl]oxy}propyl phosphate <=> 8 H+ + 2,3-Bis-O-(geranylgeranyl)glycerol 1-phosphate + 8 NADH-P-OR-NOP in the cytosol. rxn46348_c (EC 1.3.1.101), no gene assigned.
Subsystem: archaetidylserine and archaetidylethanolamine biosynthesis

- Hypotaurine + Pyruvate <=> 2-sulfinoacetaldehyde + L-Alanine in the cytosol. rxn42436_c (EC 2.6.1.77), no gene assigned.
- 2-sulfinoacetaldehyde + H2O <=> Acetaldehyde + Sulfite in the cytosol. rxn44232_c, no gene assigned.
Subsystem: hypotaurine degradation

- 2 Farnesyldiphosphate + NADH-P-OR-NOP <=> Supraene + 2 PPi + H+ + NAD(P)+ in the cytosol. squalene synthase (EC 2.5.1.21), no gene assigned.
Subsystem: superpathway of ergosterol biosynthesis I

- Glycerol-3-phosphate + strcoa <=> CoA + 1-octadecanoyl-sn-glycerol 3-phosphate in the cytosol. Acyl-Coa:Sn-Glycerol-3-Phosphate 1-O-Acyltransferase (EC 2.3.1.15), no gene assigned.
Subsystem: superpathway of phospholipid biosynthesis I (bacteria)

- 3 H2O + Cellotetraose <=> 4 D-Glucose in the cytosol. rxn46555_c, no gene assigned.
Subsystem: cellulose degradation I (cellulosome)

- H2O + 3-Methyl-2-oxobutanoate + 5,10-Methylenetetrahydromethanopterin <=> 2-Dehydropantoate + H4MPT in the cytosol. rxn46480_c (EC 2.1.2.11), no gene assigned.
Subsystem: phosphopantothenate biosynthesis III (archaebacteria)

- 2 Fe2+ [extracellular] <=> 2 Fe2+ [cytosol]. RXN-9458.ce, no gene assigned.
Subsystem: iron reduction and absorption

- NAD + 2 H2 + 2 Oxidized-ferredoxins <=> NADH + 3 H+ + 2 Reduced-ferredoxins in the cytosol. bifurcating [FeFe] hydrogenase (EC 1.12.1.4), no gene assigned.
Subsystem: hydrogen production I

- 16 H2O + 16 ATP + N2 + 8 Reduced-ferredoxins <=> 16 ADP + 16 Phosphate + 2 NH3 + 6 H+ + H2 + 8 Oxidized-ferredoxins in the cytosol. NITROGENASE-RXN (EC 1.18.6.1), no gene assigned.
Subsystem: nitrogen fixation I (ferredoxin)

- D-Glucose [extracellular] + H+ [extracellular] <=> D-Glucose [cytosol] + H+ [cytosol]. D-glucose transport in via proton symport, no gene assigned.
Subsystem: 1,3-propanediol biosynthesis (engineered)